Pentose phosphate pathway in Campylobacter fetus subsp venerealis NCTC 10354
Subsystem of AGORA2 Campylobacter fetus subsp venerealis NCTC 10354, a genome-scale metabolic model of Campylobacter fetus subsp venerealis NCTC 10354, version 2.01. It holds 7 reactions and 10 genes.

1. Sedoheptulose 1,7-bisphosphate D-glyceraldehyde-3-phosphate-lyase (FBA3), EC 4.1.2.13
   Sedoheptulose 1,7-bisphosphate <=> Dihydroxyacetone phosphate + D-Erythrose 4-phosphate  (cytosol)
   Genes: CFV354_RS03010

2. Transaldolase (TALA), EC 2.2.1.2
   Glyceraldehyde 3-phosphate + Sedoheptulose 7-phosphate <=> D-Erythrose 4-phosphate + D-Fructose 6-phosphate  (cytosol)
   Genes: 983328.4.410_41.peg

3. Transketolase (TKT2), EC 2.2.1.1
   D-Erythrose 4-phosphate + D-xylulose 5-phosphate(2-) <=> D-Fructose 6-phosphate + Glyceraldehyde 3-phosphate  (cytosol)
   Genes: 983328.4.134_42.peg or 983328.4.1825_44.peg or 983328.4.1826_43.peg

4. D-xylulose-5-phosphate:thiamin diphosphate glycolaldehydetransferase (TDPGAT)
   H+ + Thiamine diphosphate + D-xylulose 5-phosphate(2-) <=> alpha,beta-Dihydroxyethyl-ThDP + Glyceraldehyde 3-phosphate  (cytosol)
   Genes: dxs

5. Transketolase (TKT1), EC 2.2.1.1
   alpha-D-Ribose 5-phosphate + D-xylulose 5-phosphate(2-) <=> Glyceraldehyde 3-phosphate + Sedoheptulose 7-phosphate  (cytosol)
   Genes: 983328.4.134_42.peg or 983328.4.1825_44.peg or 983328.4.1826_43.peg

6. Phosphoribosylpyrophosphate Synthetase (PRPPS), EC 2.7.6.1
   ATP + alpha-D-Ribose 5-phosphate <=> AMP + H+ + 5-Phospho-alpha-D-ribose 1-diphosphate  (cytosol)
   Genes: GZ985_RS07240 or CFV354_RS07955

7. Ribulose 5-Phosphate 3-Epimerase (RPE), EC 5.1.3.1
   D-ribulose 5-phosphate(2-) <=> D-xylulose 5-phosphate(2-)  (cytosol)
   Genes: rpe or CFV354_RS04620